Lipoprotein biosynthesis (N-acyl transfer) in Rhodoferax ferrireducens T118

Class: Protein modification. Proteins placed by automatic annotation (unreviewed entries).

Member: apolipoprotein N-acyltransferase (EC 2.3.1.269). Genes: lnt (Rfer_3697, Q21S56)
  N-terminal S-1,2-diacyl-sn-glyceryl-L-cysteinyl-[lipoprotein] + a glycerophospholipid = N-acyl-S-1,2-diacyl-sn-glyceryl-L-cysteinyl-[lipoprotein] + a 2-acyl-sn-glycero-3-phospholipid + H(+) [RHEA:48228]
